Organism: Tetraodon nigroviridis. Proteins placed by automatic annotation (unreviewed entries).

Sub-pathway: L-glutamate 5-semialdehyde from L-glutamate
Step 2 of 2: glutamate-5-semialdehyde dehydrogenase (EC 1.2.1.41); glutamate 5-kinase (EC 2.7.2.11). Genes: ENSTNIG00000004172.1 (H3CEW9), ALDH18A1 (H3D7B9)
  L-glutamate 5-semialdehyde + phosphate + NADP(+) = L-glutamyl 5-phosphate + NADPH + H(+) [RHEA:19541]
  L-glutamate + ATP = L-glutamyl 5-phosphate + ADP [RHEA:14877]

Sub-pathway: L-glutamate 5-semialdehyde from L-ornithine
Step 1 of 1: ornithine aminotransferase (EC 2.6.1.13). Genes: ENSTNIG00000019413.1 (H3DQ20)
  a 2-oxocarboxylate + L-ornithine = L-glutamate 5-semialdehyde + an L-alpha-amino acid [RHEA:13877]
  L-ornithine + 2-oxoglutarate = L-glutamate 5-semialdehyde + L-glutamate [RHEA:25160]

Sub-pathway: L-proline from L-glutamate 5-semialdehyde
Step 1 of 1: pyrroline-5-carboxylate reductase (EC 1.5.1.2). Genes: ENSTNIG00000008231.1 (H3CS27), ENSTNIG00000009767.1 (H3CWM1)
  L-proline + NAD(+) = (S)-1-pyrroline-5-carboxylate + NADH + 2 H(+) [RHEA:14105]
  L-proline + NADP(+) = (S)-1-pyrroline-5-carboxylate + NADPH + 2 H(+) [RHEA:14109]
Step 1 of 1: pyrroline-5-carboxylate reductase (EC 1.5.1.2). Genes: ENSTNIG00000014053.1 (H3D969)
  L-proline + NADP(+) = (S)-1-pyrroline-5-carboxylate + NADPH + 2 H(+) [RHEA:14109]
  L-proline + NAD(+) = (S)-1-pyrroline-5-carboxylate + NADH + 2 H(+) [RHEA:14105]

Pathway: L-proline biosynthesis (amino-acid biosynthesis) in Tetraodon nigroviridis.
